L-methionine biosynthesis via de novo pathway in Deinococcus gobiensis I-0

Class: Amino-acid biosynthesis. Proteins placed by automatic annotation (unreviewed entries).

Sub-pathway: L-homoserine from L-aspartate
Step 1 of 3: aspartate kinase (EC 2.7.2.4). Genes: lysC (DGo_CA1572, H8GUY2)
  L-aspartate + ATP = 4-phospho-L-aspartate + ADP [RHEA:23776]
Step 2 of 3: aspartate-semialdehyde dehydrogenase (EC 1.2.1.11). Genes: asd (DGo_CA0823, H8GY18)
  L-aspartate 4-semialdehyde + phosphate + NADP(+) = 4-phospho-L-aspartate + NADPH + H(+) [RHEA:24284]

Sub-pathway: L-methionine from L-homocysteine (MetH route)
Step 1 of 1: methionine synthase (EC 2.1.1.13). Genes: metH (DGo_CA2126, H8GYK6)
  (6S)-5-methyl-5,6,7,8-tetrahydrofolate + L-homocysteine = (6S)-5,6,7,8-tetrahydrofolate + L-methionine [RHEA:11172]

Sub-pathway: O-acetyl-L-homoserine from L-homoserine
Step 1 of 1: homoserine O-acetyltransferase (EC 2.3.1.31). Genes: metXA (DGo_CA2300, H8GZI9)
  L-homoserine + acetyl-CoA = O-acetyl-L-homoserine + CoA [RHEA:13701]

Not placed at a step:
Other members. Genes: DGo_CA1091 (H8GZP9)
